Folate transport and metabolism - Helicobacter heilmannii
KEGG pathway hhm04981
Organism: Helicobacter heilmannii (Prokaryotes > Bacteria > Campylobacterota > Helicobacter)
Projected from a reference pathway through KEGG orthologs, so not all of it need apply to this organism.
Class: Organismal Systems > Digestive system

[Genes]
BN341_19080: 5-formyltetrahydrofolate cyclo-ligase [K01934; EC 6.3.3.2]
